# Histidine metabolism - Treponema rectale
KEGG pathway trc00340
Organism: Treponema rectale (Prokaryotes > Bacteria > Spirochaetota > Treponema)
The steps and any description are KEGG's general ones. This genome's genes are matched to them by orthology.
Class: Metabolism > Amino acid metabolism

Histidine biosynthesis, PRPP => histidine (module M00026, partly present):
(1) 5-Phospho-alpha-D-ribose 1-diphosphate <=> 1-(5-Phospho-D-ribosyl)-ATP. 1-(5-Phospho-D-ribosyl)-ATP + Diphosphate <=> ATP + 5-Phospho-alpha-D-ribose 1-diphosphate (R01071, EC 2.4.2.17). Catalysed by ATP phosphoribosyltransferase: hisG (DYE49_12135).
(2) 1-(5-Phospho-D-ribosyl)-ATP => Phosphoribosyl-AMP. 1-(5-Phospho-D-ribosyl)-ATP + H2O <=> Phosphoribosyl-AMP + Diphosphate (R04035, EC 3.6.1.31). Catalysed by phosphoribosyl-AMP cyclohydrolase / phosphoribosyl-ATP pyrophosphohydrolase: DYE49_09225.
(3) Phosphoribosyl-AMP => 5-(5-Phospho-D-ribosylaminoformimino)-1-(5-phosphoribosyl)-imidazole-4-carboxamide. Phosphoribosyl-AMP + H2O <=> 5-(5-Phospho-D-ribosylaminoformimino)-1-(5-phosphoribosyl)-imidazole-4-carboxamide (R04037, EC 3.5.4.19). Catalysed by phosphoribosyl-AMP cyclohydrolase / phosphoribosyl-ATP pyrophosphohydrolase: DYE49_09225.
(4) 5-(5-Phospho-D-ribosylaminoformimino)-1-(5-phosphoribosyl)-imidazole-4-carboxamide => N-(5'-Phospho-D-1'-ribulosylformimino)-5-amino-1-(5''-phospho-D-ribosyl)-4-imidazolecarboxamide. Reaction R04640. No gene is listed for this step.
(5) N-(5'-Phospho-D-1'-ribulosylformimino)-5-amino-1-(5''-phospho-D-ribosyl)-4-imidazolecarboxamide => D-erythro-1-(Imidazol-4-yl)glycerol 3-phosphate. N-(5'-Phospho-D-1'-ribulosylformimino)-5-amino-1-(5''-phospho-D-ribosyl)-4-imidazolecarboxamide + L-Glutamine <=> D-erythro-1-(Imidazol-4-yl)glycerol 3-phosphate + 1-(5'-Phosphoribosyl)-5-amino-4-imidazolecarboxamide + L-Glutamate (R04558, EC 4.3.2.10). Catalysed by imidazole glycerol-phosphate synthase subunit HisF: DYE49_09835; imidazole glycerol-phosphate synthase subunit HisH: DYE49_09830.
(6) D-erythro-1-(Imidazol-4-yl)glycerol 3-phosphate => 3-(Imidazol-4-yl)-2-oxopropyl phosphate. D-erythro-1-(Imidazol-4-yl)glycerol 3-phosphate <=> 3-(Imidazol-4-yl)-2-oxopropyl phosphate + H2O (R03457, EC 4.2.1.19). Catalysed by imidazoleglycerol-phosphate dehydratase: DYE49_12200.
(7) 3-(Imidazol-4-yl)-2-oxopropyl phosphate <=> L-Histidinol phosphate. L-Histidinol phosphate + 2-Oxoglutarate <=> 3-(Imidazol-4-yl)-2-oxopropyl phosphate + L-Glutamate (R03243, EC 2.6.1.9). Catalysed by histidinol-phosphate aminotransferase: DYE49_10575.
(8) L-Histidinol phosphate => L-Histidinol. L-Histidinol phosphate + H2O <=> L-Histidinol + Orthophosphate (R03013, EC 3.1.3.15). Catalysed by histidinol-phosphatase (PHP family): DYE49_10255.
(9) L-Histidinol => L-Histidinal. L-Histidinol + NAD+ <=> L-Histidinal + NADH + H+ (R03012, EC 1.1.1.23). Catalysed by histidinol dehydrogenase: hisD (DYE49_09240).
(10) L-Histidinal => L-Histidine. L-Histidinal + H2O + NAD+ <=> L-Histidine + NADH + H+ (R01163, EC 1.1.1.23). Catalysed by histidinol dehydrogenase: hisD.

Further reactions:
- L-Histidine => Urocanate. L-Histidine <=> Urocanate + Ammonia (R01168, EC 4.3.1.3). Catalysed by histidine ammonia-lyase: DYE49_04670.
